Organism: Brassica rapa
Source: MapMan bin assignment (PLAZA 5.0)

Genes assigned to this bin (1):
- BraA01t01963Z

MapMan bin: Cell cycle organisation > mitosis and meiosis > sister chromatid separation > cohesin loading > adherin-recruiting kinase (CDC7)
Identifier: 13.3.4.2.2
Parent bin: Cell cycle organisation > mitosis and meiosis > sister chromatid separation > cohesin loading
